# Autophagy - animal - Ictalurus punctatus (channel catfish)
KEGG pathway ipu04140
Organism: Ictalurus punctatus (channel catfish) (Eukaryotes > Animals > Fishes > Siluriformes)
The steps and any description are KEGG's general ones. This genome's genes are matched to them by orthology.
Class: Cellular Processes > Transport and catabolism

Autophagy (or macroautophagy) is a cellular catabolic pathway involving in protein degradation, organelle turnover, and non-selective breakdown of cytoplasmic components, which is evolutionarily conserved among eukaryotes and exquisitely regulated. This progress initiates with production of the autophagosome, a double-membrane intracellular structure of reticular origin that engulfs cytoplasmic contents and ultimately fuses with lysosomes for cargo degradation. Autophagy is regulated in response to extra- or intracellular stress and signals such as starvation, growth factor deprivation and ER stress. Constitutive level of autophagy plays an important role in cellular homeostasis and maintains quality control of essential cellular components.

## Interactions and regulation (reference wiring, genes placed by orthology)
Key: -> activation, -| inhibition, => induced expression, =| repressed expression, --- binding, -+- dissociation, ..> indirect effect, -/- lost interaction, ... state change.
the complex of igf1ra/igf1rb + 108259786 [INS]/108259964 [INS]/108280599 [INS] -> irs1 group (irs1, irs2a, irs2b, irs4b, irs4a, si:ch73-335l21.1)
the complex of igf1ra/igf1rb + 108259786 [INS]/108259964 [INS]/108280599 [INS] -> hrasa group (hrasa, hrasb, kras, nras, mrasb, mrasa, rras2, rras, zgc:55558) (indirect effect)
irs1 group -> pik3ca group (pik3ca, pik3cd, pik3cb, pik3r1, pik3r3b, zgc:158659)
pik3ca group -> Phosphatidylinositol-3,4,5-trisphosphate (phosphorylation)
Phosphatidylinositol-3,4,5-trisphosphate -> pdpk1a/pdpk1b
pdpk1a/pdpk1b -> akt3b group (akt3b, akt3a, akt2, akt1) (phosphorylation)
akt3b group -| the complex of tsc2 + tsc1a/tsc1b (phosphorylation)
the complex of tsc2 + tsc1a/tsc1b -| rhebl1/rheb
rhebl1/rheb -> the complex of rptor + deptor + mtor + akt1s1 + mlst8
the complex of rptor + deptor + mtor + akt1s1 + mlst8 -> 108259817 [IGBP1]/128632697 [IGBP1]; rps6kb1b/108260512 [RPS6KB]
the complex of rptor + deptor + mtor + akt1s1 + mlst8 -| ulk1a/ulk1b/ulk2; atg13 (phosphorylation)
rps6kb1b/108260512 [RPS6KB] -| irs1 group (indirect effect)
108259817 [IGBP1]/128632697 [IGBP1] -> ppp2cb/ppp2caa
ppp2cb/ppp2caa -| ulk1a/ulk1b/ulk2 (dephosphorylation)
ulk1a/ulk1b/ulk2 -> atg2a/atg2b; rb1cc1; atg13; becn1; ambra1b; smcr8a/smcr8b (phosphorylation)
ulk1a/ulk1b/ulk2 -> atg14
ulk1a/ulk1b/ulk2 --- atg101
atg13 -> atg9a/atg9b; atg14; vmp1
atg13 --- rb1cc1; atg101
rb1cc1 -> atg16l1/atg16l2
vmp1 -> becn1
becn1 -> nrbf2b; pik3c3
nrbf2b -> pik3c3
pik3c3 -> 1-Phosphatidyl-D-myo-inositol (phosphorylation)
atg14 -> nrbf2b
atg14 --- becn1
atg2a/atg2b --- wipi2 group (wipi2, wipi1, wdr45b, wdr45)
wipi2 group -> atg16l1/atg16l2
ambra1b -> becn1 (phosphorylation)
ambra1b -> traf6
traf6 -> ulk1a/ulk1b/ulk2 (ubiquitination)
hrasa group -> pdpk1a/pdpk1b (indirect effect)
hrasa group -> raf1b/raf1a
raf1b/raf1a -> map2k1/map2k2b/map2k2a (phosphorylation)
map2k1/map2k2b/map2k2a -> mapk1/mapk3 (phosphorylation)
mapk1/mapk3 -> the complex of tsc2 + tsc1a/tsc1b (phosphorylation)
ptena/ptenb -| Phosphatidylinositol-3,4,5-trisphosphate (dephosphorylation)
deptor -| mtor
the complex of tbk1 + tank -> smcr8a/smcr8b (phosphorylation)
the complex of c9orf72 + wdr41 + smcr8a/smcr8b -> rab8a/rab39bb/rab39ba
rab8a/rab39bb/rab39ba --- GDP
rab8a/rab39bb/rab39ba --- GTP
rab8a/rab39bb/rab39ba -> sqstm1
rab1aa group (rab1aa, rab1ab, rab1ba, zgc:171927) -> c9orf72
c9orf72 --- ulk1a/ulk1b/ulk2; atg13; rb1cc1
hif1al group (hif1al, hif1ab, hif1aa, hif1al2) -> ddit4/108263660 [DDIT4]; bnip3 (indirect effect)
bnip3 -| rhebl1/rheb; the complex of bcl2a/bcl2b + bcl2l1
the complex of bcl2a/bcl2b + bcl2l1 -| becn1
ddit4/108263660 [DDIT4] -> the complex of tsc2 + tsc1a/tsc1b
prkcdb/prkcda -> mapk8a group (mapk8a, mapk8b, mapk10, mapk9)
mapk8a group -| the complex of bcl2a/bcl2b + bcl2l1 (phosphorylation)
the complex of rraga + rragca/rragd/rragcb -> the complex of rptor + deptor + mtor + akt1s1 + mlst8
mlst8 --- mtor
stk11 -> prkaa2/prkaa1 (phosphorylation)
prkaa2/prkaa1 -> the complex of tsc2 + tsc1a/tsc1b (phosphorylation)
prkaa2/prkaa1 -| rptor (phosphorylation)
rptor --- mtor
108278718 [CAMKK2] -> prkaa2/prkaa1 (phosphorylation)
map3k7 -> prkaa2/prkaa1 (phosphorylation)
prkacaa group (prkacaa, prkacab, prkacbb, prkacba) -| prkaa2/prkaa1; ulk1a/ulk1b/ulk2; atg13; gabarapb group (gabarapb, gabarapl2, map1lc3a, map1lc3cl, map1lc3b, map1lc3c, 108260203 [GABARAP], zgc:92606) (phosphorylation)
prkacaa group -> akt1s1 (phosphorylation)
akt1s1 -| mtor; rptor
itpr1b/itpr1a -| becn1
tp53inp2b -> vmp1; gabarapb group
stx17 -> atg14
supt20h -> atg9a/atg9b
sh3glb1a/sh3glb1b -> uvrag; atg9a/atg9b
uvrag -| atg14 (indirect effect)
uvrag -> rubcn; becn1
rubcn -| pik3c3 (indirect effect)
ern2/ern1 -> mapk8a group (indirect effect)
eif2ak3 -> eif2s1b (phosphorylation)
eif2ak4 -> eif2s1b (phosphorylation)
dapk1 group (dapk1, dapk3, dapk2b, si:dkey-240h12.4, 108280394 [DAPK]) -> becn1 (phosphorylation)
badb/bada -| the complex of bcl2a/bcl2b + bcl2l1
hmgb1a/hmgb1b -> becn1
pik3r4 -> pik3c3
mtmr4/mtmr3/108260270 [MTMR3_4] -| 1-Phosphatidyl-1D-myo-inositol 3-phosphate (dephosphorylation)
1-Phosphatidyl-1D-myo-inositol 3-phosphate -> wipi2 group; zfyve1/si:ch211-11n16.2
mtmr14 -| 1-Phosphatidyl-1D-myo-inositol 3-phosphate (dephosphorylation)
atg7 -> atg12; gabarapb group
atg12 --- atg5
atg10 -> atg12
atg16l1/atg16l2 --- the complex of atg5 + atg12
rab33bb/rab33ba/zgc:101559 -> atg16l1/atg16l2
the complex of atg12 + atg5 + atg16l1/atg16l2 -> atg3
the complex of atg12 + atg5 + atg16l1/atg16l2 -> gabarapb group (indirect effect)
atg3 -> gabarapb group
prkcq -> gabarapb group (indirect effect)
atg4da group (atg4da, atg4b, atg4c, atg4a, 108272831 [ATG4]) -> gabarapb group
cflara/108266354 [CFLAR] -| atg3
Phosphatidylethanolamine --- gabarapb group
gabarapb group --- sqstm1 group (sqstm1, nbr1a, nbr1b, optn, tax1bp1a, tax1bp1b, wdfy3, 108274126 [CALCOCO2])
sqstm1 group --- uba52/rps27a/ubb
stx17 --- snap29
snap29 --- vamp8/si:ch73-234b20.5
ykt6 --- snap29
snap29 --- stx7l
gabarapb group --- epg5; plekhm1; vps11 group (vps11, vps16, vps18, vps33a, vps39, vps41); birc6; gorasp2
epg5 --- rab7b/rab7a/108271868 [RAB7A]
gorasp2 --- lamp1a/lamp1b/lamp2
vps11 group --- rab7b/rab7a/108271868 [RAB7A]
plekhm1 --- rab7b/rab7a/108271868 [RAB7A]

## Genes
pik3c3 (108267968): phosphatidylinositol 3-kinase catalytic subunit type 3 isoform X1 [K00914; EC 2.7.1.137]
pik3ca (108271155): phosphatidylinositol 4,5-bisphosphate 3-kinase catalytic subunit alpha isoform [K00922; EC 2.7.1.153]
zgc:158659 (108275608): phosphatidylinositol 4,5-bisphosphate 3-kinase catalytic subunit alpha isoform isoform X1 [K00922; EC 2.7.1.153]
pik3cd (108276156): phosphatidylinositol 4,5-bisphosphate 3-kinase catalytic subunit delta isoform [K00922; EC 2.7.1.153]
pik3cb (108280664): phosphatidylinositol 4,5-bisphosphate 3-kinase catalytic subunit beta isoform [K00922; EC 2.7.1.153]
ptena (108269686): phosphatase and tensin homolog A [K01110; EC 3.1.3.16, 3.1.3.48, 3.1.3.67]
ptenb (108273661): phosphatidylinositol 3,4,5-trisphosphate 3-phosphatase and dual-specificity protein phosphatase PTEN [K01110; EC 3.1.3.16, 3.1.3.48, 3.1.3.67]
ctsba (108269890): cathepsin B precursor [K01363; EC 3.4.22.1]
ctsla (100305013): cathepsin La precursor [K01365; EC 3.4.22.15]
catl (100528797): cathepsin L precursor [K01365; EC 3.4.22.15]
108269855: procathepsin L isoform X1 [K01365; EC 3.4.22.15]
cts12 (108270686): procathepsin L [K01365; EC 3.4.22.15]
napsa (100528208): napsin-A precursor [K01379; EC 3.4.23.5]
ctsd (100862736): cathepsin D precursor [K01379; EC 3.4.23.5]
badb (108267538): BCL2 associated agonist of cell death b [K02158]
bada (108278747): uncharacterized protein bada [K02158]
bcl2a (108256596): apoptosis regulator Bcl-2a [K02161]
bcl2b (108267470): apoptosis regulator Bcl-2 isoform X1 [K02161]
pik3r1 (108260231): phosphatidylinositol 3-kinase regulatory subunit alpha isoform X1 [K02649]
pik3r3b (108272037): phosphoinositide-3-kinase, regulatory subunit 3b (gamma) isoform X1 [K02649]
hrasa (100528230): HRas proto-oncogene, GTPase a [K02833]
hrasb (108259582): HRas proto-oncogene, GTPase b [K02833]
uba52 (100304553): ubiquitin-60S ribosomal protein L40 [K02927]
rps27a (100305059): ubiquitin-40S ribosomal protein S27a [K02977]
traf6 (108259200): TNF receptor-associated factor 6 [K03175; EC 2.3.2.27]
eif2s1b (100528138): eukaryotic translation initiation factor 2 subunit 1b [K03237]
prkacaa (100528913): protein kinase, cAMP-dependent, catalytic, alpha, genome duplicate a [K04345; EC 2.7.11.11]
prkacab (108258341): cAMP-dependent protein kinase catalytic subunit alpha [K04345; EC 2.7.11.11]
prkacbb (108267323): protein kinase, cAMP-dependent, catalytic, beta b isoform X1 [K04345; EC 2.7.11.11]
prkacba (108270713): protein kinase, cAMP-dependent, catalytic, beta a [K04345; EC 2.7.11.11]
raf1b (108255012): RAF proto-oncogene serine/threonine-protein kinase isoform X1 [K04366; EC 2.7.11.1]
raf1a (108276324): raf-1 proto-oncogene, serine/threonine kinase a isoform X5 [K04366; EC 2.7.11.1]
map2k1 (124627985): dual specificity mitogen-activated protein kinase kinase 1 [K04368; EC 2.7.12.2]
map2k2b (100528123): dual specificity mitogen-activated protein kinase kinase 2b [K04369; EC 2.7.12.2]
map2k2a (108271291): dual specificity mitogen-activated protein kinase kinase 2a [K04369; EC 2.7.12.2]
mapk1 (108255782): mitogen-activated protein kinase 1 [K04371; EC 2.7.11.24]
mapk3 (108256206): mitogen-activated protein kinase 3 [K04371; EC 2.7.11.24]
ppp2cb (100528132): serine/threonine-protein phosphatase 2A catalytic subunit beta isoform [K04382; EC 3.1.3.16]
ppp2caa (108274658): protein phosphatase 2 catalytic subunit alpha a [K04382; EC 3.1.3.16]
map3k7 (108256841): mitogen-activated protein kinase kinase kinase 7 isoform X1 [K04427; EC 2.7.11.25]
mapk8a (108263675): mitogen-activated protein kinase 8 isoform X1 [K04440; EC 2.7.11.24]
mapk8b (108274025): mitogen-activated protein kinase 8 isoform X2 [K04440; EC 2.7.11.24]
mapk10 (108278438): mitogen-activated protein kinase 10 isoform X6 [K04440; EC 2.7.11.24]
mapk9 (108278622): mitogen-activated protein kinase 9 isoform X1 [K04440; EC 2.7.11.24]
akt3b (108259077): RAC-gamma serine/threonine-protein kinase isoform X2 [K04456; EC 2.7.11.1]
akt3a (108263416): RAC-gamma serine/threonine-protein kinase isoform X2 [K04456; EC 2.7.11.1]
akt2 (108264340): RAC-beta serine/threonine-protein kinase [K04456; EC 2.7.11.1]
akt1 (108269621): RAC-alpha serine/threonine-protein kinase isoform X1 [K04456; EC 2.7.11.1]
108259786: insulin [K04526]
108259964: insulin [K04526]
108280599: insulin [K04526]
bcl2l1 (108275903): bcl-2-like protein 1 [K04570]
108260512: ribosomal protein S6 kinase beta-2 [K04688; EC 2.7.11.1]
rps6kb1b (108278249): ribosomal protein S6 kinase beta-1 [K04688; EC 2.7.11.1]
cflara (108259510): CASP8 and FADD-like apoptosis regulator a isoform X1 [K04724]
108266354: CASP8 and FADD-like apoptosis regulator isoform X1 [K04724]
itpr1b (108254919): inositol 1,4,5-trisphosphate receptor type 1 isoform X1 [K04958]
itpr1a (108271603): inositol 1,4,5-trisphosphate receptor type 1 isoform X1 [K04958]
igf1ra (100304999): insulin-like growth factor 1a receptor [K05087; EC 2.7.10.1]
igf1rb (108271091): insulin-like growth factor 1b receptor [K05087; EC 2.7.10.1]
tbk1 (108279669): serine/threonine-protein kinase TBK1 [K05410; EC 2.7.11.10]
prkcdb (108254977): protein kinase C, delta b [K06068; EC 2.7.11.13]
prkcda (108271968): protein kinase C, delta a [K06068; EC 2.7.11.13]
pdpk1a (108257355): 3-phosphoinositide-dependent protein kinase 1a isoform X1 [K06276; EC 2.7.11.1]
pdpk1b (108264442): 3-phosphoinositide dependent protein kinase 1b [K06276; EC 2.7.11.1]
lamp1a (108258602): lysosome-associated membrane glycoprotein 1a [K06528]
lamp1b (108266564): lysosome-associated membrane glycoprotein 1b [K06528]
lamp2 (108269012): lysosome-associated membrane glycoprotein 2 isoform X1 [K06528]
irs2a (108258957): insulin receptor substrate 2a [K07187]
irs2b (108266735): insulin receptor substrate 2 [K07187]
irs4b (108267420): insulin receptor substrate 2-B [K07187]
irs4a (108278674): insulin receptor substrate 2-B isoform X1 [K07187]
prkaa2 (108258037): 5'-AMP-activated protein kinase catalytic subunit alpha-2 [K07198; EC 2.7.11.31]
prkaa1 (108260283): 5'-AMP-activated protein kinase catalytic subunit alpha-1 [K07198; EC 2.7.11.31]
mtor (108265039): serine/threonine-protein kinase mTOR isoform X1 [K07203; EC 2.7.11.1]
rptor (108272627): regulatory-associated protein of mTOR isoform X1 [K07204]
tsc1a (108255875): TSC complex subunit 1a isoform X1 [K07206]
tsc1b (108279310): TSC complex subunit 1b [K07206]
tsc2 (108258582): tuberin isoform X1 [K07207]
rhebl1 (100528708): ras homolog, mTORC1 binding like 1 [K07208]
rheb (108271576): GTP-binding protein Rheb [K07208]
stk11 (108280802): serine/threonine-protein kinase STK11 isoform X1 [K07298; EC 2.7.11.1]
108278718: calcium/calmodulin-dependent protein kinase kinase 2 isoform X1 [K07359; EC 2.7.11.17]
zgc:55558 (108258948): GTPase KRas isoform X1 [K07827]
kras (108274959): GTPase KRas isoform X2 [K07827]
nras (100305071): GTPase NRas [K07828]
rras2 (108271356): ras-related protein R-Ras2 [K07830]
rras (108280565): ras-related protein R-Ras isoform X1 [K07830]
mrasb (100528485): Ras-related protein M-Ras [K07831]
mrasa (108266255): Ras-related protein M-Ras [K07831]
rab1aa (108258459): RAB1A, member RAS oncogene family a [K07874]
rab1ab (108263420): ras-related protein Rab-1A [K07874]
rab1ba (108267786): zRAB1B, member RAS oncogene family a [K07874]
zgc:171927 (108278279): ras-related protein ORAB-1 [K07874]
rab7b (100528204): ras-related protein Rab-7b [K07897; EC 3.6.5.2]
rab7a (108254780): RAB7a, member RAS oncogene family [K07897; EC 3.6.5.2]
108271868: ras-related protein Rab-7a [K07897; EC 3.6.5.2]
rab8a (108280646): ras-related protein Rab-8A [K07901]
rab33bb (108262750): ras-related protein Rab-33B [K07920]
zgc:101559 (108266861): ras-related protein Rab-33B-like [K07920]
rab33ba (108268873): RAB33B, member RAS oncogene family a [K07920]
rab39bb (108268105): ras-related protein Rab-39B [K07925]
rab39ba (108278912): RAB39B, member RAS oncogene family a [K07925]
mlst8 (108274161): target of rapamycin complex subunit lst8 [K08266]
hif1al (100304653): hypoxia-inducible factor 1 alpha [K08268]
hif1ab (100305068): hypoxia-inducible factor 1 alpha [K08268]
hif1aa (108263197): hypoxia-inducible factor 1 alpha [K08268]
hif1al2 (108279075): hypoxia-inducible factor 1 alpha [K08268]
ulk2 (108277484): serine/threonine-protein kinase ULK2 isoform X1 [K08269; EC 2.7.11.1]
108263660: DNA damage-inducible transcript 4 protein [K08270]
ddit4 (108274112): DNA damage-inducible transcript 4 protein [K08270]
atg13 (108259341): autophagy-related protein 13 isoform X3 [K08331]
pik3r4 (108270867): phosphoinositide 3-kinase regulatory subunit 4 isoform X1 [K08333; EC 2.7.11.1]
becn1 (128634440): beclin-1 isoform X1 [K08334]
atg12 (108266987): ubiquitin-like protein ATG12 [K08336]
atg7 (108255112): ubiquitin-like modifier-activating enzyme ATG7 [K08337]
atg5 (108280573): autophagy protein 5 [K08339]
108260203: gamma-aminobutyric acid receptor-associated protein [K08341]
zgc:92606 (108266696): gamma-aminobutyric acid receptor-associated protein-like 1 [K08341]
gabarapb (108268088): GABA(A) receptor-associated protein b [K08341]
gabarapl2 (108268593): gamma-aminobutyric acid receptor-associated protein-like 2 [K08341]
atg4da (108258540): cysteine protease atg4da [K08342; EC 3.4.22.-]
atg4b (108272027): cysteine protease ATG4B isoform X3 [K08342; EC 3.4.22.-]
atg4c (108272127): cysteine protease ATG4C isoform X2 [K08342; EC 3.4.22.-]
108272831: cysteine protease atg4da isoform X1 [K08342; EC 3.4.22.-]
atg4a (108278677): cysteine protease ATG4A isoform X1 [K08342; EC 3.4.22.-]
atg3 (100528116): ubiquitin-like-conjugating enzyme ATG3 [K08343]
stx7l (108259059): syntaxin-7 [K08488]
stx17 (108256415): syntaxin-17 [K08491]
snap29 (100528173): synaptosomal-associated protein 29 [K08509]
vamp8 (100528730): vesicle-associated membrane protein 8 [K08512]
si:ch73-234b20.5 (108276836): vesicle-associated membrane protein 8 [K08512]
ykt6 (108276710): synaptobrevin homolog YKT6 [K08516]
ubb (108259870): polyubiquitin-B [K08770]
dapk1 (108255671): death-associated protein kinase 1 isoform X1 [K08803; EC 2.7.11.1]
dapk3 (108267563): death-associated protein kinase 3 [K08803; EC 2.7.11.1]
si:dkey-240h12.4 (108273078): death-associated protein kinase 2 [K08803; EC 2.7.11.1]
dapk2b (108275323): death-associated protein kinase 2 isoform X2 [K08803; EC 2.7.11.1]
108280394: death-associated protein kinase 2 isoform X1 [K08803; EC 2.7.11.1]
ern2 (108258664): serine/threonine-protein kinase/endoribonuclease IRE1 isoform X1 [K08852; EC 2.7.11.1, 3.1.26.-]
ern1 (108278270): serine/threonine-protein kinase/endoribonuclease IRE1 [K08852; EC 2.7.11.1, 3.1.26.-]
eif2ak3 (108263654): eukaryotic translation initiation factor 2-alpha kinase 3 isoform X1 [K08860; EC 2.7.11.1]
map1lc3a (100529034): microtubule-associated proteins 1A/1B light chain 3A [K10435]
map1lc3cl (108268898): microtubule-associated proteins 1A/1B light chain 3C isoform X2 [K10435]
map1lc3b (108269044): microtubule-associated proteins 1A/1B light chain 3B [K10435]
map1lc3c (108270579): microtubule-associated proteins 1A/1B light chain 3C isoform X1 [K10435]
birc6 (108269600): baculoviral IAP repeat-containing protein 6 isoform X1 [K10586; EC 2.3.2.23]
hmgb1a (100304841): high mobility group protein B1a [K10802]
hmgb1b (108278352): high mobility group protein B1b [K10802]
sh3glb1a (108265118): endophilin-B1a [K11248]
sh3glb1b (108280317): endophilin-B1b isoform X1 [K11248]
tank (108266579): TRAF family member-associated NF-kappa-B activator [K12650]
sqstm1 (108268580): sequestosome-1 [K14381]
bnip3 (100528444): BCL2/adenovirus E1B 19 kDa protein-interacting protein 3 [K15464]
si:ch73-335l21.1 (108267519): insulin receptor substrate 1-B [K16172]
irs1 (108278298): insulin receptor substrate 1-B isoform X1 [K16172]
akt1s1 (108280807): uncharacterized protein LOC108280807 isoform X1 [K16184]
rraga (108268916): ras-related GTP-binding protein A [K16185]
rragca (100528436): ras-related GTP binding Ca [K16186]
rragd (108270433): ras-related GTP-binding protein D isoform X1 [K16186]
rragcb (108275365): ras-related GTP binding Cb [K16186]
eif2ak4 (108269995): eIF-2-alpha kinase GCN2 isoform X1 [K16196; EC 2.7.11.1]
rb1cc1 (108264415): RB1-inducible coiled-coil protein 1 isoform X1 [K17589]
zfyve1 (108257578): zinc finger FYVE domain-containing protein 1 [K17603]
si:ch211-11n16.2 (108278225): zinc finger FYVE domain-containing protein 1 [K17603]
108259817: LOW QUALITY PROTEIN: immunoglobulin-binding protein 1 [K17606]
128632697: immunoglobulin-binding protein 1-like [K17606]
atg10 (124629002): ubiquitin-like-conjugating enzyme ATG10 isoform X1 [K17888]
atg14 (108270077): beclin 1-associated autophagy-related key regulator [K17889]
atg16l1 (108277711): autophagy-related protein 16-1 isoform X1 [K17890]
atg2a (108269093): autophagy-related protein 2 homolog A [K17906]
atg2b (108270328): autophagy-related protein 2 homolog B isoform X4 [K17906]
atg9a (100304775): autophagy-related protein 9A [K17907]
atg9b (108264054): autophagy-related protein 9B isoform X2 [K17907]
wipi2 (108256943): WD repeat domain phosphoinositide-interacting protein 2 [K17908]
wipi1 (108259373): WD repeat domain phosphoinositide-interacting protein 1 isoform X1 [K17908]
ambra1b (108274968): activating molecule in BECN1-regulated autophagy protein 1B isoform X1 [K17985]
nbr1a (108273956): NBR1 autophagy cargo receptor a isoform X1 [K17987]
nbr1b (108276620): next to BRCA1 gene 1 protein isoform X1 [K17987]
prkcq (108279855): protein kinase C theta type [K18052; EC 2.7.11.13]
108260270: myotubularin-related protein 3 isoform X1 [K18082; EC 3.1.3.48, 3.1.3.64, 3.1.3.95]
mtmr4 (108260292): myotubularin-related protein 4 isoform X1 [K18082; EC 3.1.3.48, 3.1.3.64, 3.1.3.95]
mtmr3 (108265535): myotubularin-related protein 3 isoform X8 [K18082; EC 3.1.3.48, 3.1.3.64, 3.1.3.95]
mtmr14 (108272090): myotubularin-related protein 14 isoform X1 [K18086; EC 3.1.3.64, 3.1.3.95]
rubcn (108270923): run domain Beclin-1-interacting and cysteine-rich domain-containing protein isoform X1 [K19330]
atg101 (108277220): autophagy-related protein 101 [K19730]
optn (108279955): optineurin [K19946]
vps11 (108276777): vacuolar protein sorting-associated protein 11 homolog [K20179]
vps16 (108272736): vacuolar protein sorting-associated protein 16 homolog [K20180]
vps18 (108257576): vacuolar protein sorting-associated protein 18 homolog [K20181]
vps33a (108255690): vacuolar protein sorting-associated protein 33A [K20182]
vps39 (108270104): vam6/Vps39-like protein isoform X1 [K20183]
vps41 (100304916): vacuolar protein sorting-associated protein 41 homolog [K20184]
deptor (108267067): DEP domain-containing mTOR-interacting protein isoform X1 [K20402]
atg16l2 (108277834): protein Atg16l2 isoform X1 [K20868]
supt20h (108276685): transcription factor SPT20 homolog isoform X1 [K21245]
nrbf2b (108273797): nuclear receptor-binding factor 2b isoform X1 [K21246]
tp53inp2b (108275888): tumor protein p53-inducible nuclear protein 2 [K21247]
vmp1 (108277709): vacuole membrane protein 1 [K21248]
uvrag (108277045): UV radiation resistance-associated gene protein isoform X1 [K21249]
tax1bp1a (108257015): tax1-binding protein 1 homolog A [K21347]
tax1bp1b (108267440): tax1-binding protein 1 homolog B isoform X1 [K21347]
108274126: calcium-binding and coiled-coil domain-containing protein 2 [K21348]
ulk1a (108265551): serine/threonine-protein kinase ULK1a isoform X1 [K21357; EC 2.7.11.1]
ulk1b (108279004): serine/threonine-protein kinase ULK1 isoform X1 [K21357; EC 2.7.11.1]
wdfy3 (108255796): WD repeat and FYVE domain-containing protein 3 isoform X1 [K22262]
wdr45b (108273967): WD repeat domain phosphoinositide-interacting protein 3 [K22991]
wdr45 (108276950): WD repeat domain phosphoinositide-interacting protein 4 [K22991]
plekhm1 (108273964): pleckstrin homology domain-containing family M member 1 [K23282]
c9orf72 (108263709): guanine nucleotide exchange factor C9orf72 homolog [K23609]
wdr41 (108278813): WD repeat-containing protein 41 [K23610]
smcr8a (108257061): guanine nucleotide exchange protein smcr8a [K23611]
smcr8b (108258855): guanine nucleotide exchange protein smcr8b [K23611]
epg5 (108255834): ectopic P granules protein 5 homolog isoform X1 [K23883]
gorasp2 (108271655): Golgi reassembly-stacking protein [K26797]
